# Lysine biosynthesis - Tateyamaria omphalii
KEGG pathway tom00300
Organism: Tateyamaria omphalii (Prokaryotes > Bacteria > Alphaproteobacteria > Tateyamaria)
Genes are placed on KEGG's reference pathway by orthology. The organism may not use every step.
Class: Metabolism > Amino acid metabolism

## Lysine biosynthesis, succinyl-DAP pathway, aspartate => lysine (module M00016, complete in this genome)
1. L-Aspartate => 4-Phospho-L-aspartate. ATP + L-Aspartate <=> ADP + 4-Phospho-L-aspartate (R00480, EC 2.7.2.4). Catalysed by aspartate kinase: BWR18_10395.
2. 4-Phospho-L-aspartate => L-Aspartate 4-semialdehyde. L-Aspartate 4-semialdehyde + Orthophosphate + NADP+ <=> 4-Phospho-L-aspartate + NADPH + H+ (R02291, EC 1.2.1.11). Catalysed by aspartate-semialdehyde dehydrogenase: BWR18_15895.
3. L-Aspartate 4-semialdehyde => (2S,4S)-4-Hydroxy-2,3,4,5-tetrahydrodipicolinate. L-Aspartate 4-semialdehyde + Pyruvate <=> (2S,4S)-4-Hydroxy-2,3,4,5-tetrahydrodipicolinate + H2O (R10147, EC 4.3.3.7). Catalysed by 4-hydroxy-tetrahydrodipicolinate synthase: BWR18_14670, BWR18_11970.
4. (2S,4S)-4-Hydroxy-2,3,4,5-tetrahydrodipicolinate => 2,3,4,5-Tetrahydrodipicolinate. 2,3,4,5-Tetrahydrodipicolinate + NAD+ + H2O <=> (2S,4S)-4-Hydroxy-2,3,4,5-tetrahydrodipicolinate + NADH + H+ (R04198, EC 1.17.1.8). Catalysed by 4-hydroxy-tetrahydrodipicolinate reductase: BWR18_18015. Alternatively: 2,3,4,5-Tetrahydrodipicolinate + NADP+ + H2O <=> (2S,4S)-4-Hydroxy-2,3,4,5-tetrahydrodipicolinate + NADPH + H+ (R04199, EC 1.17.1.8). Catalysed by 4-hydroxy-tetrahydrodipicolinate reductase: BWR18_18015.
5. 2,3,4,5-Tetrahydrodipicolinate => N-Succinyl-2-L-amino-6-oxoheptanedioate. Succinyl-CoA + 2,3,4,5-Tetrahydrodipicolinate + H2O <=> CoA + N-Succinyl-2-L-amino-6-oxoheptanedioate (R04365, EC 2.3.1.117). Catalysed by 2,3,4,5-tetrahydropyridine-2,6-dicarboxylate N-succinyltransferase: BWR18_16180.
6. N-Succinyl-2-L-amino-6-oxoheptanedioate <=> N-Succinyl-LL-2,6-diaminoheptanedioate. N-Succinyl-LL-2,6-diaminoheptanedioate + 2-Oxoglutarate <=> N-Succinyl-2-L-amino-6-oxoheptanedioate + L-Glutamate (R04475, EC 2.6.1.17). Catalysed by acetylornithine/N-succinyldiaminopimelate aminotransferase: BWR18_01380.
7. N-Succinyl-LL-2,6-diaminoheptanedioate => LL-2,6-Diaminoheptanedioate. N-Succinyl-LL-2,6-diaminoheptanedioate + H2O <=> Succinate + LL-2,6-Diaminoheptanedioate (R02734, EC 3.5.1.18). Catalysed by succinyl-diaminopimelate desuccinylase: BWR18_17390.
8. LL-2,6-Diaminoheptanedioate <=> meso-2,6-Diaminoheptanedioate (R02735, EC 5.1.1.7). Catalysed by diaminopimelate epimerase: BWR18_16035.
9. meso-2,6-Diaminoheptanedioate => L-Lysine. meso-2,6-Diaminoheptanedioate <=> L-Lysine + CO2 (R00451, EC 4.1.1.20). Catalysed by diaminopimelate decarboxylase: BWR18_00885.

## Further reactions
* N6-(L-1,3-Dicarboxypropyl)-L-lysine <=> L-Lysine. N6-(L-1,3-Dicarboxypropyl)-L-lysine + NAD+ + H2O <=> L-Lysine + 2-Oxoglutarate + NADH + H+ (R00715, EC 1.5.1.7). Catalysed by saccharopine dehydrogenase (NAD+, L-lysine forming): BWR18_18240.
* meso-2,6-Diaminoheptanedioate => UDP-N-acetylmuramoyl-L-alanyl-gamma-D-glutamyl-meso-2,6-diaminopimelate. ATP + UDP-N-acetylmuramoyl-L-alanyl-D-glutamate + meso-2,6-Diaminoheptanedioate <=> ADP + Orthophosphate + UDP-N-acetylmuramoyl-L-alanyl-gamma-D-glutamyl-meso-2,6-diaminopimelate (R02788, EC 6.3.2.13). Catalysed by UDP-N-acetylmuramoyl-L-alanyl-D-glutamate--2,6-diaminopimelate ligase: BWR18_09255.
* UDP-N-acetylmuramoyl-L-alanyl-gamma-D-glutamyl-meso-2,6-diaminopimelate => UDP-N-acetylmuramoyl-L-alanyl-D-glutamyl-6-carboxy-L-lysyl-D-alanyl-D-alanine. ATP + UDP-N-acetylmuramoyl-L-alanyl-gamma-D-glutamyl-meso-2,6-diaminopimelate + D-Alanyl-D-alanine <=> ADP + Orthophosphate + UDP-N-acetylmuramoyl-L-alanyl-D-glutamyl-6-carboxy-L-lysyl-D-alanyl-D-alanine (R04617, EC 6.3.2.10). Catalysed by UDP-N-acetylmuramoyl-tripeptide--D-alanyl-D-alanine ligase: BWR18_09250.
* L-Homoserine <=> L-Aspartate 4-semialdehyde. L-Homoserine + NAD+ <=> L-Aspartate 4-semialdehyde + NADH + H+ (R01773, EC 1.1.1.3). Catalysed by homoserine dehydrogenase: BWR18_09630.
* L-Homoserine <=> L-Aspartate 4-semialdehyde. L-Homoserine + NADP+ <=> L-Aspartate 4-semialdehyde + NADPH + H+ (R01775, EC 1.1.1.3). Catalysed by homoserine dehydrogenase: BWR18_09630.

## Modules complete in this genome
* Lysine biosynthesis, succinyl-DAP pathway, aspartate => lysine (M00016)
